Coenzyme A biosynthesis in Halonotius terrestris

Class: Cofactor biosynthesis. Proteins placed by automatic annotation (unreviewed entries).

Sub-pathway: CoA from (R)-pantothenate
Step 3 of 5: phosphopantothenoylcysteine decarboxylase (EC 4.1.1.36); phosphopantothenate--cysteine ligase (CTP) (EC 6.3.2.5). Genes: coaBC (EGH24_06695, A0A8J8TC48)
  N-[(R)-4-phosphopantothenoyl]-L-cysteine + H(+) = (R)-4'-phosphopantetheine + CO2 [RHEA:16793]
  (R)-4'-phosphopantothenate + L-cysteine + CTP = N-[(R)-4-phosphopantothenoyl]-L-cysteine + CMP + diphosphate + H(+) [RHEA:19397]
Step 4 of 5: pantetheine-phosphate adenylyltransferase (EC 2.7.7.3). Genes: coaD (EGH24_10055, A0A8J8PB43)
  (R)-4'-phosphopantetheine + ATP + H(+) = 3'-dephospho-CoA + diphosphate [RHEA:19801]

Not placed at a step:
Member: 3-methyl-2-oxobutanoate hydroxymethyltransferase (EC 2.1.2.11). Genes: panB (EGH24_09795, A0A8J8P8I4)
  (6R)-5,10-methylene-5,6,7,8-tetrahydrofolate + 3-methyl-2-oxobutanoate + H2O = 2-dehydropantoate + (6S)-5,6,7,8-tetrahydrofolate [RHEA:11824]
Member: aspartate 1-decarboxylase (EC 4.1.1.11). Genes: mfnA (EGH24_01750, A0A8J8PDU1)
  L-aspartate + H(+) = beta-alanine + CO2 [RHEA:19497]
Member: 4-phosphopantoate--beta-alanine ligase (EC 6.3.2.36). Genes: EGH24_10345 (A0A8J8PAR9)
  (R)-4-phosphopantoate + beta-alanine + ATP = (R)-4'-phosphopantothenate + AMP + diphosphate + H(+) [RHEA:27930]
Member: pantoate kinase (EC 2.7.1.169). Genes: EGH24_10350 (A0A8J8P7Y0)
  (R)-pantoate + ATP = (R)-4-phosphopantoate + ADP + H(+) [RHEA:28246]
Member: GTP-dependent dephospho-CoA kinase (EC 2.7.1.237). Genes: EGH24_01515 (A0A8J8PDQ7)
  3'-dephospho-CoA + GTP = GDP + CoA + H(+) [RHEA:61156]
